Tyrosine metabolism - Qipengyuania spongiae
KEGG pathway qsp00350
Organism: Qipengyuania spongiae (Prokaryotes > Bacteria > Alphaproteobacteria > Qipengyuania)
The steps and any description are KEGG's general ones. This genome's genes are matched to them by orthology.
Class: Metabolism > Amino acid metabolism

Tyrosine degradation, tyrosine => homogentisate (module M00044, partly present):
(1) L-Tyrosine <=> 3-(4-Hydroxyphenyl)pyruvate. L-Tyrosine + 2-Oxoglutarate <=> 3-(4-Hydroxyphenyl)pyruvate + L-Glutamate (R00734, EC 2.6.1.57, 2.6.1.9). Catalysed by histidinol-phosphate aminotransferase: hisC (L1F33_01095); aromatic-amino-acid transaminase: L1F33_00485.
(2) 3-(4-Hydroxyphenyl)pyruvate => Homogentisate. 3-(4-Hydroxyphenyl)pyruvate + Oxygen <=> Homogentisate + CO2 (R02521, EC 1.13.11.27). Catalysed by 4-hydroxyphenylpyruvate dioxygenase: hppD (L1F33_11755).
(3) Homogentisate => 4-Maleylacetoacetate. Reaction R02519. No gene is listed for this step.
(4) 4-Maleylacetoacetate <=> 4-Fumarylacetoacetate (R03181, EC 5.2.1.2). Catalysed by maleylacetoacetate isomerase: maiA (L1F33_06855).
(5) 4-Fumarylacetoacetate => Acetoacetate + Fumarate. Acetoacetate + Fumarate <=> 4-Fumarylacetoacetate + H2O (R01364, EC 3.7.1.2). Catalysed by fumarylacetoacetate (FAA) hydrolase: L1F33_06850.

Further reactions:
Succinate semialdehyde => Succinate. Succinate semialdehyde + NAD+ + H2O <=> Succinate + NADH + H+ (R00713, EC 1.2.1.16). Catalysed by succinate-semialdehyde dehydrogenase / glutarate-semialdehyde dehydrogenase: L1F33_04185, L1F33_07285.
Succinate semialdehyde => Succinate. Succinate semialdehyde + NADP+ + H2O <=> Succinate + NADPH + H+ (R00714, EC 1.2.1.16, 1.2.1.79). Catalysed by succinate-semialdehyde dehydrogenase / glutarate-semialdehyde dehydrogenase: L1F33_04185, L1F33_07285.
3,4-Dihydroxyphenylethyleneglycol <=> 3,4-Dihydroxymandelaldehyde. 3,4-Dihydroxyphenylethyleneglycol + NAD+ <=> 3,4-Dihydroxymandelaldehyde + NADH + H+ (R04880, EC 1.1.1.1). Catalysed by S-(hydroxymethyl)glutathione dehydrogenase / alcohol dehydrogenase: L1F33_01125, L1F33_01385, L1F33_06580.
